# Redox homeostasis > tocopherol biosynthesis > phytyl-phosphate kinase (VTE6)

Organism: Trifolium pratense
Source: MapMan bin assignment (PLAZA 5.0)

Genes assigned to this bin (1):
- TPR.G13095

Identifier: 10.6.8
Parent bin: Redox homeostasis > tocopherol biosynthesis
